L-lysine biosynthesis via DAP pathway in Acidovorax kalamii

Class: Amino-acid biosynthesis. Proteins placed by automatic annotation (unreviewed entries).

Sub-pathway: (S)-tetrahydrodipicolinate from L-aspartate
Step 2 of 4: aspartate-semialdehyde dehydrogenase (EC 1.2.1.11). Genes: asd (CBY09_01175, A0A235ETP6)
  L-aspartate 4-semialdehyde + phosphate + NADP(+) = 4-phospho-L-aspartate + NADPH + H(+) [RHEA:24284]
Step 3 of 4: 4-hydroxy-tetrahydrodipicolinate synthase (EC 4.3.3.7). Genes: dapA (CBY09_01305, A0A235ETH5), dapA (CBY09_01810, A0A235EUI5)
  L-aspartate 4-semialdehyde + pyruvate = (2S,4S)-4-hydroxy-2,3,4,5-tetrahydrodipicolinate + H2O + H(+) [RHEA:34171]
Step 4 of 4: 4-hydroxy-tetrahydrodipicolinate reductase (EC 1.17.1.8). Genes: dapB (CBY09_22625, A0A235EFJ2)
  (S)-2,3,4,5-tetrahydrodipicolinate + NAD(+) + H2O = (2S,4S)-4-hydroxy-2,3,4,5-tetrahydrodipicolinate + NADH + H(+) [RHEA:35323]
  (S)-2,3,4,5-tetrahydrodipicolinate + NADP(+) + H2O = (2S,4S)-4-hydroxy-2,3,4,5-tetrahydrodipicolinate + NADPH + H(+) [RHEA:35331]

Sub-pathway: LL-2,6-diaminopimelate from (S)-tetrahydrodipicolinate (succinylase route)
Step 1 of 3: 2,3,4,5-tetrahydropyridine-2,6-dicarboxylate N-succinyltransferase (EC 2.3.1.117). Genes: dapD (CBY09_19350, A0A235EIS2)
  (S)-2,3,4,5-tetrahydrodipicolinate + succinyl-CoA + H2O = (S)-2-succinylamino-6-oxoheptanedioate + CoA [RHEA:17325]
Step 3 of 3: succinyl-diaminopimelate desuccinylase (EC 3.5.1.18). Genes: dapE (CBY09_19340, A0A235EIX9), CBY09_04620 (A0A235EQ26)
  N-succinyl-(2S,6S)-2,6-diaminopimelate + H2O = (2S,6S)-2,6-diaminopimelate + succinate [RHEA:22608]

Sub-pathway: DL-2,6-diaminopimelate from LL-2,6-diaminopimelate
Step 1 of 1: diaminopimelate epimerase (EC 5.1.1.7). Genes: dapF (CBY09_09035, A0A235EMF0)
  (2S,6S)-2,6-diaminopimelate = meso-2,6-diaminopimelate [RHEA:15393]

Sub-pathway: L-lysine from DL-2,6-diaminopimelate
Step 1 of 1: diaminopimelate decarboxylase (EC 4.1.1.20). Genes: lysA (CBY09_19980, A0A235EHQ4)
  meso-2,6-diaminopimelate + H(+) = L-lysine + CO2 [RHEA:15101]
